One subsystem of Flavobacterium_sp_S1_bc01_testmultiplegenomes (TheMEMOLab/SalmonMicrobialGenomeAtlas_SMGA), a genome-scale metabolic model of Flavobacterium sp. S1: 3 reactions and 4 genes.
The model file names no subsystems; reactions are grouped by the subsystem or pathway that their identifiers have in BiGG, VMH, KEGG or MetaCyc, so a group may be only a fragment of its pathway.

- H+ + L-Aspartate → CO2 + Beta-Alanine in the cytosol. L aspartate 1 carboxy lyase beta alanine forming (EC 4.1.1.11, 4.1.1.15), encoded by Flavobacterium_sp._S1_bc01__testmultiplegenomes.RAST.CDS.1302.
- 2 H+ + NADH + Beta-Alanine ⇌ H2O + NAD+ + Beta-Aminopropion aldehyde in the cytosol. 3 aminopropanal NAD plus oxidoreductase (EC 1.2.1.-, 1.2.1.19, 1.2.1.3), encoded by Flavobacterium_sp._S1_bc01__testmultiplegenomes.RAST.CDS.2976 or Flavobacterium_sp._S1_bc01__testmultiplegenomes.RAST.CDS.3237.
- ATP + Beta-Alanine + pant_R → 2 H+ + Diphosphate + AMP + pnto_R in the cytosol. Pantoate beta alanine ligase AMP forming (EC 6.3.2.1), encoded by Flavobacterium_sp._S1_bc01__testmultiplegenomes.RAST.CDS.1301.

Subsystem: beta-Alanine metabolism